RAC1/PAK1/p38/MMP2 pathway
Sus scrofa pathway, WikiPathways WP3303
This pathway was inferred from Homo sapiens pathway WP3303.gpml (WP3303_r137162) with a 94.0% conversion rate.
Classified as: ovarian cancer; cancer pathway; signaling pathway; disease pathway

Interplay of RAC1, p38 MAPK, PAK1 and MMP2 in cell signaling pathways downstream of TEK receptor activity related to tumor growth, angiogenesis, and cell proliferation. These processes are reduced in RAC1 inactivated models of ovarian cancer. Gonzalez-Villasana, et al. Clin Cancer Res, 2015.


Proteins on this pathway have targeted assays available via the CPTAC Assay Portal.

How the pathway is wired:
- ANGPT4 -> TEK
- TEK is linked to GRB14 {P}
- TEK is linked to GRB2 {P}
- TEK -> (DOK2, CRK)
- TEK is linked to (TNIP1, TNIP3, TNIP2)
- TEK -> (PIK3CA, PIK3R1)
- TEK is linked to PTPN11 {P}
- TEK is linked to GRB7
- TEK -> (STAT5A, STAT5B) (dashed line)
- (DOK2, CRK) is linked to RASA1
- RASA1 -| (HRAS, NRAS, KRAS)
- (TNIP1, TNIP3, TNIP2) -| IKBKB:CHUK:IKBKG complex
- IKBKB:CHUK:IKBKG complex -> NFKBIA
- PTPN11 {P} -> PTK2
- PTK2 catalyses [Cell migration, survival and cell-cell interaction]
- [Cell migration, survival and cell-cell interaction] catalyses [Angiogenesis]
- GRB7 -> PTK2
- (STAT5A, STAT5B) catalyses [Cell migration, survival and cell-cell interaction]
- ANGPT1 -> TEK
- ANGPTL1 -| TEK
- ANGPT2 -| TEK
- ANGPT2 -> TIE1
- PIP2 -> PIP3 (catalysed by (PIK3CA, PIK3R1))
- PIP3 -> AKT1
- AKT1 -> BIRC5
- AKT1 -> (NOS1, NOS2)
- AKT1 -> CASP9
- AKT1 -> BAD
- AKT1 -| FOXO1 [nucleus]
- BIRC5 catalyses [Cell migration, survival and cell-cell interaction]
- (NOS1, NOS2) catalyses [Cell migration, survival and cell-cell interaction]
- CASP9 catalyses [Cell migration, survival and cell-cell interaction]
- BAD catalyses [Cell migration, survival and cell-cell interaction]
- FOXO1 [nucleus] catalyses [Cell migration, survival and cell-cell interaction]
- SOS1 is linked to GRB2 {P}
- SOS1 -> (HRAS, NRAS, KRAS)
- SOS1 is linked to NCK1 {P}
- NCK1 {P} -> (HRAS, NRAS, KRAS) (dashed line)
- NCK1 {P} is linked to PAK1
- PAK1 -> MAPK8 (dashed line)
- PAK1 -> MAPK14 (dashed line)
- PAK1 -> PXN (dashed line)
- PAK1 -> PAK1
- PAK1 -> STMN1 (dashed line)
- PAK1 -> (MAPK11, MAPK14, MAPK13, MAPK12) (dashed line)
- PAK1 catalyses [Regulation of actin cytoskeleton]
- PAK1 -> CTNNB1
- PAK1 is linked to ERBB2
- PAK1 -> EGFR
- (MAPK11, MAPK14, MAPK13, MAPK12) -> EIF4EBP1 (dashed line)
- (MAPK11, MAPK14, MAPK13, MAPK12) -> RELA (dashed line)
- (MAPK11, MAPK14, MAPK13, MAPK12) -> MYC (dashed line)
- (MAPK11, MAPK14, MAPK13, MAPK12) -> (MAPK1, MAPK3) (dashed line)
- (MAPK11, MAPK14, MAPK13, MAPK12) -> FN1 (dashed line)
- (MAPK11, MAPK14, MAPK13, MAPK12) -> RS1 (dashed line)
- (MAPK11, MAPK14, MAPK13, MAPK12) -> MSH2 (dashed line)
- (MAPK11, MAPK14, MAPK13, MAPK12) -> YAP1 (dashed line)
- (MAPK11, MAPK14, MAPK13, MAPK12) -> STAT3 (dashed line)
- (MAPK11, MAPK14, MAPK13, MAPK12) -> CASP7 (dashed line)
- (MAPK11, MAPK14, MAPK13, MAPK12) -> MAPK1
- (MAPK11, MAPK14, MAPK13, MAPK12) -> TP53
- (MAPK11, MAPK14, MAPK13, MAPK12) -> (MAPK3, MAPK1) (dashed line)
- (MAPK11, MAPK14, MAPK13, MAPK12) -> RAD51 (dashed line)
- (MAPK11, MAPK14, MAPK13, MAPK12) -> MMP2 (dashed line)
- RAC1 -> Mapk (dashed line)
- RAC1 -> PIK3R1
- RAC1 -> Pck(s) (dashed line)
- RAC1 -> BAX (dashed line)
- RAC1 -> MAPK8 (dashed line)
- RAC1 -> MAPK9 (dashed line)
- RAC1 -> ITGB1 (dashed line)
- RAC1 -> PAK1
- SRC is linked to PAK1
- (NFKB1, NFKBIA) -> NFKBIA {P}
- (NFKB1, NFKBIA) -> NFKB1
- NFKBIA {P} catalyses [Proteasome degradation]

Members (68): STAT5A, IKBKB, MAPK11, TEK, ANGPT1, MAPK3, NCK1, FN1, MAPK14, TNIP1, MAPK1, ANGPTL1, HRAS, PTPN11, RAC1, PIK3CA, MAPK13, STAT3, NFKB1, PIK3R1, AKT1, CHUK, GRB7, BAD, IKBKG, BIRC5, PAK1, NOS1, TP53, TNIP3, NFKBIA, BAX, YAP1, MAPK12, RS1, TNIP2, DOK2, MAPK8, MAPK9, STMN1, MYC, CASP9, SOS1, RAD51, SRC, NRAS, EGFR, EIF4EBP1, ITGB1, RASA1, GRB14, CTNNB1, TIE1, ANGPT4, PXN, MSH2, ERBB2, KRAS, CASP7, RELA, FOXO1, ANGPT2, GRB2, CRK, STAT5B, PTK2, NOS2, MMP2

Compounds: PIP3, PIP2

Linked pathways: Cell migration, survival and cell-cell interaction; Regulation of actin cytoskeleton; Proteasome degradation; Angiogenesis
Diagram labels: Nucleus
References:
- Gonzalez-Villasana V et al. (2015) Rac1/Pak1/p38/MMP-2 Axis Regulates Angiogenesis in Ovarian Cancer. Clin Cancer Res. PMID 25595279